MapMan bin: Cell cycle organisation > cell cycle control > cyclin-dependent regulation > cyclin-dependent protein kinase complex > catalytic component CDKB
Species: Selaginella moellendorffii
Database: MapMan bin assignment (PLAZA 5.0)
Identifier: 13.1.1.2.2
Parent bin: Cell cycle organisation > cell cycle control > cyclin-dependent regulation > cyclin-dependent protein kinase complex

Genes assigned to this bin (2):
- SMO203G0265
- SMO347G0214
